Peptidoglycan biosynthesis I

Organism: Synechocystis sp. PCC 6803
Source: Plant Reactome R-SPC-1119436

Inferred computationally, by protein orthology, from the curated rice pathway; names of forms and residue numbers follow that pathway's proteins.

Part of: Carbohydrate metabolism

Steps in order:

Step 1: UDP-N-acetylmuramoylalanine--D-glutamate ligase
UDP-N-acetylmuramoyl-L-alanine + D-Glu + ATP => UDP-N-acetylmuramoyl-L-alanyl-D-glutamate + Pi + ADP
Takes place in: cytosol
Catalyst: murE, UDP-N-acetylmuramoylalanine-D-glutamate ligase activity (EC 6.3.2.9)
Where:
  D-Glu = D-glutamic acid
  UDP-N-acetylmuramoyl-L-alanyl-D-glutamate = UDP-N-acetylmuramoyl-L-alanyl-D-glutamic acid
Followed by: step 2

Step 2: UDP-N-acetylmuramoylalanyl-D-glutamate--2,6-diaminopimelate ligase
UDP-N-acetylmuramoyl-L-alanyl-D-glutamate + meso-diaminopimelate + ATP => UDP-N-acetylmuramoyl-L-alanyl-D-glutamyl-meso-2,6-diaminoheptanedioate + Pi + ADP
Takes place in: cytosol
Catalyst: murE, UDP-N-acetylmuramoylalanine-D-glutamate ligase activity (EC 6.3.2.9)
Where:
  meso-diaminopimelate = meso-2,6-diaminopimelic acid
  UDP-N-acetylmuramoyl-L-alanyl-D-glutamyl-meso-2,6-diaminoheptanedioate = UDP-N-acetylmuramoyl-L-alanyl-D-gamma-glutamyl-meso-2,6-diaminoheptanedioic acid
Followed by: step 4

Step 3: D-alanine--D-alanine ligase
2 D-Ala [cytosol] + ATP [cytosol] => D-alanyl-D-alanine [cytoplasm] + Pi [cytosol] + ADP [cytosol]
Catalyst: D-alanine--D-alanine ligase [cytosol], D-alanine-D-alanine ligase activity (EC 6.3.2.4)
Where:
  D-Ala = D-alanine
  D-alanine--D-alanine ligase = any of purK, ddl
Followed by: step 4

Step 4: UDP-N-acetylmuramoylalanyl-D-glutamyl-2,6-diaminopimelate--D-alanyl- D-alanine ligase
UDP-N-acetylmuramoyl-L-alanyl-D-glutamyl-meso-2,6-diaminoheptanedioate [cytosol] + D-alanyl-D-alanine [cytoplasm] + ATP [cytosol] => a UDP-N-acetylmuramoyl-pentapeptide [cytosol] + Pi [cytosol] + ADP [cytosol]
Catalyst: murE [cytosol], UDP-N-acetylmuramoylalanine-D-glutamate ligase activity (EC 6.3.2.9)

Genes (3): ddl, murE, purK